Virion - Rotavirus - Ciconia boyciana (Oriental stork)
KEGG pathway cboy03271
Organism: Ciconia boyciana (Oriental stork) (Eukaryotes > Animals > Birds > other Neoaves)
Genes are placed on KEGG's reference pathway by orthology. The organism may not use every step.
Only part of this genome's gene assignments is listed here.
Class: Genetic Information Processing > Information processing in viruses

Genes
  ITGB1 (140648501): (RefSeq) integrin beta-1 [K05719]
  ITGA2 (140651203): (RefSeq) LOW QUALITY PROTEIN: integrin alpha-2 [K06481]
